Pathway: Purine metabolism - Baekduia soli
KEGG pathway bsol00230
Organism: Baekduia soli (Prokaryotes > Bacteria > Actinomycetota > Baekduia)
The steps and any description are KEGG's general ones. This genome's genes are matched to them by orthology.
Class: Metabolism > Nucleotide metabolism

## Adenine ribonucleotide degradation, AMP => Urate (module M00958, complete in this genome)
Step 1: AMP => IMP. Reaction R00181. No gene is listed for this step.
Step 2: IMP => Inosine. IMP + H2O <=> Inosine + Orthophosphate (R01126, EC 3.1.3.5). Catalysed by 5'/3'-nucleotidase: surE (FSW04_23595).
Step 3: From the substrate of step 1: AMP => Adenosine. AMP + H2O <=> Adenosine + Orthophosphate (R00183, EC 3.1.3.5). Catalysed by 5'/3'-nucleotidase: surE.
Step 4: Adenosine => Inosine. Adenosine + H2O <=> Inosine + Ammonia (R01560, EC 3.5.4.4). Catalysed by adenosine deaminase: add (FSW04_08335); purine-nucleoside/S-methyl-5'-thioadenosine phosphorylase / adenosine deaminase: FSW04_17255.
Step 5: Inosine <=> Hypoxanthine. Inosine + Orthophosphate <=> Hypoxanthine + alpha-D-Ribose 1-phosphate (R01863, EC 2.4.2.1). Catalysed by purine-nucleoside phosphorylase: FSW04_08325; purine-nucleoside/S-methyl-5'-thioadenosine phosphorylase / adenosine deaminase: FSW04_17255.
Step 6: Hypoxanthine => Xanthine. Hypoxanthine + NAD+ + H2O <=> Xanthine + NADH + H+ (R01768, EC 1.17.1.4). Catalysed by xanthine dehydrogenase YagR molybdenum-binding subunit: FSW04_12950; xanthine dehydrogenase YagS FAD-binding subunit: FSW04_12945; xanthine dehydrogenase YagT iron-sulfur-binding subunit: FSW04_12940.
Step 7: Xanthine => Urate. Xanthine + NAD+ + H2O <=> Urate + NADH + H+ (R02103, EC 1.17.1.4). Catalysed by xanthine dehydrogenase YagR molybdenum-binding subunit: FSW04_12950; xanthine dehydrogenase YagS FAD-binding subunit: FSW04_12945; xanthine dehydrogenase YagT iron-sulfur-binding subunit: FSW04_12940.

## Guanine ribonucleotide biosynthesis, IMP => GDP,GTP (module M00050, complete in this genome)
Step 1: IMP => Xanthosine 5'-phosphate. IMP + NAD+ + H2O <=> Xanthosine 5'-phosphate + NADH + H+ (R01130, EC 1.1.1.205). Catalysed by IMP dehydrogenase: FSW04_21785.
Step 2: Xanthosine 5'-phosphate => GMP. ATP + Xanthosine 5'-phosphate + Ammonia <=> AMP + Diphosphate + GMP (R01230, EC 6.3.5.2). Catalysed by GMP synthase (glutamine-hydrolysing): guaA (FSW04_21780). Alternatively: ATP + Xanthosine 5'-phosphate + L-Glutamine + H2O <=> AMP + Diphosphate + GMP + L-Glutamate (R01231, EC 6.3.5.2). Catalysed by GMP synthase (glutamine-hydrolysing): guaA.
Step 3: GMP <=> GDP. ATP + GMP <=> ADP + GDP (R00332, EC 2.7.4.8). Catalysed by guanylate kinase: FSW04_15955.
Step 4: GDP <=> GTP. ATP + GDP <=> ADP + GTP (R00330, EC 2.7.4.6). Catalysed by nucleoside-diphosphate kinase: FSW04_20325.

## Adenine ribonucleotide biosynthesis, IMP => ADP,ATP (module M00049, complete in this genome)
Step 1: IMP => N6-(1,2-Dicarboxyethyl)-AMP. GTP + IMP + L-Aspartate <=> GDP + Orthophosphate + N6-(1,2-Dicarboxyethyl)-AMP (R01135, EC 6.3.4.4). Catalysed by adenylosuccinate synthase: FSW04_03470.
Step 2: N6-(1,2-Dicarboxyethyl)-AMP => AMP. N6-(1,2-Dicarboxyethyl)-AMP <=> Fumarate + AMP (R01083, EC 4.3.2.2). Catalysed by adenylosuccinate lyase: FSW04_04945.
Step 3: AMP <=> ADP. ATP + AMP <=> 2 ADP (R00127, EC 2.7.4.3). Catalysed by adenylate kinase: FSW04_23640.
Step 4: ADP <=> ATP. ATP + NDP <=> ADP + Nucleoside triphosphate (R00331, EC 2.7.4.6). Catalysed by nucleoside-diphosphate kinase: FSW04_20325.

## Deoxyribonucleotide biosynthesis, ADP/GDP/CDP/UDP => dATP/dGTP/dCTP/dUTP (module M00053, complete in this genome)
Step 1: ADP => dADP. dADP + Thioredoxin disulfide + H2O <=> Thioredoxin + ADP (R02017, EC 1.17.4.1). Catalysed by ribonucleoside-diphosphate reductase alpha chain: FSW04_00440; ribonucleoside-diphosphate reductase beta chain: FSW04_09130.
Step 2: dADP <=> dATP. ATP + dADP <=> ADP + dATP (R01137, EC 2.7.4.6). Catalysed by nucleoside-diphosphate kinase: FSW04_20325.
Step 3: New starting compound: GDP => dGDP. dGDP + Thioredoxin disulfide + H2O <=> GDP + Thioredoxin (R02019, EC 1.17.4.1). Catalysed by ribonucleoside-diphosphate reductase alpha chain: FSW04_00440; ribonucleoside-diphosphate reductase beta chain: FSW04_09130.
Step 4: dGDP <=> dGTP. ATP + dGDP <=> ADP + dGTP (R01857, EC 2.7.4.6). Catalysed by nucleoside-diphosphate kinase: FSW04_20325.
Step 5: New starting compound: CDP => dCDP. dCDP + Thioredoxin disulfide + H2O <=> Thioredoxin + CDP (R02024, EC 1.17.4.1). Catalysed by ribonucleoside-diphosphate reductase alpha chain: FSW04_00440; ribonucleoside-diphosphate reductase beta chain: FSW04_09130.
Step 6: dCDP => dCTP. ATP + dCDP <=> ADP + dCTP (R02326, EC 2.7.4.6). Catalysed by nucleoside-diphosphate kinase: FSW04_20325.
Step 7: New starting compound: UDP => dUDP. dUDP + Thioredoxin disulfide + H2O <=> Thioredoxin + UDP (R02018, EC 1.17.4.1). Catalysed by ribonucleoside-diphosphate reductase alpha chain: FSW04_00440; ribonucleoside-diphosphate reductase beta chain: FSW04_09130.
Step 8: dUDP => dUTP. ATP + dUDP <=> ADP + dUTP (R02331, EC 2.7.4.6). Catalysed by nucleoside-diphosphate kinase: FSW04_20325.

## De novo purine biosynthesis, PRPP + glutamine => IMP (module M00048, partly present)
Step 1: 5-Phospho-alpha-D-ribose 1-diphosphate + L-Glutamine => 5-Phosphoribosylamine. 5-Phosphoribosylamine + Diphosphate + L-Glutamate <=> L-Glutamine + 5-Phospho-alpha-D-ribose 1-diphosphate + H2O (R01072, EC 2.4.2.14). Catalysed by amidophosphoribosyltransferase: purF (FSW04_04985).
Step 2: 5-Phosphoribosylamine => 5'-Phosphoribosylglycinamide. ATP + 5-Phosphoribosylamine + Glycine <=> ADP + Orthophosphate + 5'-Phosphoribosylglycinamide (R04144, EC 6.3.4.13). Catalysed by phosphoribosylamine---glycine ligase: purD (FSW04_04935).
Step 3: 5'-Phosphoribosylglycinamide => 5'-Phosphoribosyl-N-formylglycinamide. 10-Formyltetrahydrofolate + 5'-Phosphoribosylglycinamide <=> Tetrahydrofolate + 5'-Phosphoribosyl-N-formylglycinamide (R04325, EC 2.1.2.2). Catalysed by phosphoribosylglycinamide formyltransferase 1: FSW04_04995.
Step 4: 5'-Phosphoribosyl-N-formylglycinamide => 2-(Formamido)-N1-(5'-phosphoribosyl)acetamidine. ATP + 5'-Phosphoribosyl-N-formylglycinamide + L-Glutamine + H2O <=> ADP + Orthophosphate + 2-(Formamido)-N1-(5'-phosphoribosyl)acetamidine + L-Glutamate (R04463, EC 6.3.5.3). Catalysed by phosphoribosylformylglycinamidine synthase subunit PurS: purS (FSW04_04965); phosphoribosylformylglycinamidine synthase subunit PurQ / glutaminase: purQ (FSW04_04970); phosphoribosylformylglycinamidine synthase subunit PurL: purL (FSW04_04975).
Step 5: 2-(Formamido)-N1-(5'-phosphoribosyl)acetamidine => Aminoimidazole ribotide. ATP + 2-(Formamido)-N1-(5'-phosphoribosyl)acetamidine <=> ADP + Orthophosphate + Aminoimidazole ribotide (R04208, EC 6.3.3.1). Catalysed by phosphoribosylformylglycinamidine cyclo-ligase: purM (FSW04_04215).
Step 6: Aminoimidazole ribotide => 5-Carboxyamino-1-(5-phospho-D-ribosyl)imidazole. Reaction R07404. No gene is listed for this step.
Step 7: 5-Carboxyamino-1-(5-phospho-D-ribosyl)imidazole <=> 1-(5-Phospho-D-ribosyl)-5-amino-4-imidazolecarboxylate (R07405, EC 5.4.99.18). Catalysed by 5-(carboxyamino)imidazole ribonucleotide mutase: purE (FSW04_04940).
Step 8: 1-(5-Phospho-D-ribosyl)-5-amino-4-imidazolecarboxylate <=> 1-(5'-Phosphoribosyl)-5-amino-4-(N-succinocarboxamide)-imidazole. ATP + 1-(5-Phospho-D-ribosyl)-5-amino-4-imidazolecarboxylate + L-Aspartate <=> ADP + Orthophosphate + 1-(5'-Phosphoribosyl)-5-amino-4-(N-succinocarboxamide)-imidazole (R04591, EC 6.3.2.6). Catalysed by phosphoribosylaminoimidazole-succinocarboxamide synthase: FSW04_04960.
Step 9: 1-(5'-Phosphoribosyl)-5-amino-4-(N-succinocarboxamide)-imidazole <=> 1-(5'-Phosphoribosyl)-5-amino-4-imidazolecarboxamide. 1-(5'-Phosphoribosyl)-5-amino-4-(N-succinocarboxamide)-imidazole <=> Fumarate + 1-(5'-Phosphoribosyl)-5-amino-4-imidazolecarboxamide (R04559, EC 4.3.2.2). Catalysed by adenylosuccinate lyase: FSW04_04945.
Step 10: 1-(5'-Phosphoribosyl)-5-amino-4-imidazolecarboxamide => 1-(5'-Phosphoribosyl)-5-formamido-4-imidazolecarboxamide. 10-Formyltetrahydrofolate + 1-(5'-Phosphoribosyl)-5-amino-4-imidazolecarboxamide <=> Tetrahydrofolate + 1-(5'-Phosphoribosyl)-5-formamido-4-imidazolecarboxamide (R04560, EC 2.1.2.3). Catalysed by phosphoribosylaminoimidazolecarboxamide formyltransferase / IMP cyclohydrolase: purH (FSW04_05005).
Step 11: 1-(5'-Phosphoribosyl)-5-formamido-4-imidazolecarboxamide <=> IMP. IMP + H2O <=> 1-(5'-Phosphoribosyl)-5-formamido-4-imidazolecarboxamide (R01127, EC 3.5.4.10). Catalysed by phosphoribosylaminoimidazolecarboxamide formyltransferase / IMP cyclohydrolase: purH.

## Guanine ribonucleotide degradation, GMP => Urate (module M00959, partly present)
Step 1: GMP => Guanosine. GMP + H2O <=> Guanosine + Orthophosphate (R01227, EC 3.1.3.5). Catalysed by 5'/3'-nucleotidase: surE.
Step 2: Guanosine <=> Guanine. Guanosine + Orthophosphate <=> Guanine + alpha-D-Ribose 1-phosphate (R02147, EC 2.4.2.1). Catalysed by purine-nucleoside phosphorylase: FSW04_08325; purine-nucleoside/S-methyl-5'-thioadenosine phosphorylase / adenosine deaminase: FSW04_17255.
Step 3: Guanine => Xanthine. Reaction R01676. No gene is listed for this step.
Step 4: Xanthine => Urate. Reaction R02103 (FSW04_12950, FSW04_12945, FSW04_12940), as in step 7 of module M00958.

## Further reactions
(S)-Allantoin <=> Allantoate. (S)-Allantoin + H2O <=> Allantoate (R02425, EC 3.5.2.5). Catalysed by allantoinase: FSW04_07290, FSW04_08200.
D-Ribose 5-phosphate => 5-Phospho-alpha-D-ribose 1-diphosphate. ATP + D-Ribose 5-phosphate <=> AMP + 5-Phospho-alpha-D-ribose 1-diphosphate (R01049, EC 2.7.6.1). Catalysed by ribose-phosphate pyrophosphokinase: FSW04_20400, FSW04_07810, prs (FSW04_12460).
1-(5'-Phosphoribosyl)-5-amino-4-imidazolecarboxamide <=> 5-Amino-4-imidazolecarboxyamide. 1-(5'-Phosphoribosyl)-5-amino-4-imidazolecarboxamide + Diphosphate <=> 5-Amino-4-imidazolecarboxyamide + 5-Phospho-alpha-D-ribose 1-diphosphate (R04378, EC 2.4.2.7). Catalysed by adenine phosphoribosyltransferase: FSW04_16970.
Hypoxanthine => IMP. IMP + Diphosphate <=> Hypoxanthine + 5-Phospho-alpha-D-ribose 1-diphosphate (R01132, EC 2.4.2.8). Catalysed by hypoxanthine phosphoribosyltransferase: hpt (FSW04_22840).
Adenine <=> Deoxyadenosine. Deoxyadenosine + Orthophosphate <=> Adenine + 2-Deoxy-D-ribose 1-phosphate (R02557, EC 2.4.2.1). Catalysed by purine-nucleoside phosphorylase: FSW04_08325.
dAMP <=> dADP. ATP + dAMP <=> ADP + dADP (R01547, EC 2.7.4.3). Catalysed by adenylate kinase: FSW04_23640.
dAMP <=> Deoxyadenosine. dAMP + H2O <=> Deoxyadenosine + Orthophosphate (R02088, EC 3.1.3.5). Catalysed by 5'/3'-nucleotidase: surE.
Deoxyadenosine => Deoxyinosine. Deoxyadenosine + H2O <=> Deoxyinosine + Ammonia (R02556, EC 3.5.4.4). Catalysed by adenosine deaminase: add.
Deoxyinosine <=> Hypoxanthine. Deoxyinosine + Orthophosphate <=> Hypoxanthine + 2-Deoxy-D-ribose 1-phosphate (R02748, EC 2.4.2.1). Catalysed by purine-nucleoside phosphorylase: FSW04_08325.
AMP <=> Adenine. AMP + Diphosphate <=> Adenine + 5-Phospho-alpha-D-ribose 1-diphosphate (R00190, EC 2.4.2.7). Catalysed by adenine phosphoribosyltransferase: FSW04_16970.
Adenosine <=> Adenine. Adenosine + Orthophosphate <=> Adenine + alpha-D-Ribose 1-phosphate (R01561, EC 2.4.2.1). Catalysed by purine-nucleoside phosphorylase: FSW04_08325; purine-nucleoside/S-methyl-5'-thioadenosine phosphorylase / adenosine deaminase: FSW04_17255.
Xanthine => Xanthosine 5'-phosphate. Xanthosine 5'-phosphate + Diphosphate <=> Xanthine + 5-Phospho-alpha-D-ribose 1-diphosphate (R02142, EC 2.4.2.8). Catalysed by hypoxanthine phosphoribosyltransferase: hpt.
Xanthosine 5'-phosphate => Xanthosine. Xanthosine 5'-phosphate + H2O <=> Xanthosine + Orthophosphate (R02719, EC 3.1.3.5). Catalysed by 5'/3'-nucleotidase: surE.
Xanthosine <=> Xanthine. Xanthosine + Orthophosphate <=> Xanthine + alpha-D-Ribose 1-phosphate (R02297, EC 2.4.2.1). Catalysed by purine-nucleoside phosphorylase: FSW04_08325.
(S)-Allantoin <=> (R)(-)-Allantoin (R03925, EC 5.1.99.3). Catalysed by allantoin racemase: FSW04_13585.
Allantoate => (S)-Ureidoglycine. Allantoate + H2O <=> (S)-Ureidoglycine + Ammonia + CO2 (R02423, EC 3.5.3.9). Catalysed by allantoate deiminase: FSW04_09435.
Urea => HCO3- + Ammonia. Urea + 2 H2O <=> HCO3- + 2 Ammonia (R13420, EC 3.5.1.5). Catalysed by urease subunit alpha: FSW04_07305, FSW04_11145; urease subunit beta: FSW04_07300; urease subunit gamma: FSW04_07295; urease subunit gamma/beta: ureA (FSW04_11140).
Carbamoyl phosphate => HCO3- + Ammonia. ATP + Ammonia + HCO3- <=> ADP + Carbamoyl phosphate + H2O (R00150, EC 2.7.2.2). Catalysed by carbamate kinase: arcC (FSW04_12600).
Oxamate => Oxalate + Ammonia. Oxamate + H2O <=> Oxalate + Ammonia (R11617, EC 3.5.1.126). Catalysed by oxamate amidohydrolase: FSW04_00190.
ATP => AMP. ATP + H2O <=> AMP + Diphosphate (R00087, EC 3.6.1.9). Catalysed by nucleoside triphosphate diphosphatase: mazG (FSW04_07870).
ATP => 3',5'-Cyclic AMP. ATP <=> 3',5'-Cyclic AMP + Diphosphate (R00089, EC 4.6.1.1). Catalysed by adenylate cyclase: FSW04_15785, FSW04_15025, FSW04_24945, FSW04_22850.
Guanine => GMP. GMP + Diphosphate <=> Guanine + 5-Phospho-alpha-D-ribose 1-diphosphate (R01229, EC 2.4.2.8). Catalysed by hypoxanthine phosphoribosyltransferase: hpt.
dGTP => dGMP. dGTP + H2O <=> dGMP + Diphosphate (R01855, EC 3.6.1.-). Catalysed by XTP/dITP diphosphohydrolase: FSW04_21820.
dGMP <=> Deoxyguanosine. dGMP + H2O <=> Deoxyguanosine + Orthophosphate (R01968, EC 3.1.3.5). Catalysed by 5'/3'-nucleotidase: surE.
dGMP <=> dGDP. ATP + dGMP <=> ADP + dGDP (R02090, EC 2.7.4.8). Catalysed by guanylate kinase: FSW04_15955.
N6-Succino-2-amino-2'-deoxyadenylate => dZMP. N6-Succino-2-amino-2'-deoxyadenylate <=> dZMP + Fumarate (R12851, EC 4.3.2.2). Catalysed by adenylosuccinate lyase: FSW04_04945.
dZMP => dZDP. dZMP + ATP <=> dZDP + ADP (R12852, EC 2.7.4.8). Catalysed by guanylate kinase: FSW04_15955.
dZDP => dZTP. dZDP + ATP <=> dZTP + ADP (R12853, EC 2.7.4.6). Catalysed by nucleoside-diphosphate kinase: FSW04_20325.
Deoxyguanosine <=> Guanine. Deoxyguanosine + Orthophosphate <=> Guanine + 2-Deoxy-D-ribose 1-phosphate (R01969, EC 2.4.2.1). Catalysed by purine-nucleoside phosphorylase: FSW04_08325.
dGTP => Deoxyguanosine. dGTP + H2O <=> Deoxyguanosine + Triphosphate (R01856, EC 3.1.5.1). Catalysed by dGTPase: FSW04_17760.
GTP => GMP. GTP + H2O <=> GMP + Diphosphate (R00426, EC 3.6.1.9). Catalysed by nucleoside triphosphate diphosphatase: mazG.
GTP => Guanosine 3'-diphosphate 5'-triphosphate. ATP + GTP <=> AMP + Guanosine 3'-diphosphate 5'-triphosphate (R00429, EC 2.7.6.5). Catalysed by GTP diphosphokinase / guanosine-3',5'-bis(diphosphate) 3'-diphosphatase: FSW04_15845.
Guanosine 3'-diphosphate 5'-triphosphate <=> Guanosine 3',5'-bis(diphosphate). Guanosine 3'-diphosphate 5'-triphosphate + H2O <=> Guanosine 3',5'-bis(diphosphate) + Orthophosphate (R03409, EC 3.6.1.11, 3.6.1.40). Catalysed by exopolyphosphatase / guanosine-5'-triphosphate,3'-diphosphate pyrophosphatase: FSW04_05700, FSW04_07990, FSW04_09625.
Guanosine 3',5'-bis(diphosphate) <=> GDP. Guanosine 3',5'-bis(diphosphate) + H2O <=> GDP + Diphosphate (R00336, EC 3.1.7.2). Catalysed by GTP diphosphokinase / guanosine-3',5'-bis(diphosphate) 3'-diphosphatase: FSW04_15845.
GTP => 3',5'-Cyclic GMP. GTP <=> 3',5'-Cyclic GMP + Diphosphate (R00434, EC 4.6.1.1). Catalysed by adenylate cyclase: FSW04_15785, FSW04_15025, FSW04_24945, FSW04_22850.
IDP <=> ITP. ATP + IDP <=> ADP + ITP (R00722, EC 2.7.4.6). Catalysed by nucleoside-diphosphate kinase: FSW04_20325.
ITP => IMP. ITP + H2O <=> IMP + Diphosphate (R00720, EC 3.6.1.66). Catalysed by XTP/dITP diphosphohydrolase: FSW04_21820; nucleoside triphosphate diphosphatase: mazG.
XTP => Xanthosine 5'-phosphate. XTP + H2O <=> Xanthosine 5'-phosphate + Diphosphate (R02720, EC 3.6.1.66). Catalysed by XTP/dITP diphosphohydrolase: FSW04_21820.
dIDP <=> dITP. ATP + dIDP <=> ADP + dITP (R03530, EC 2.7.4.6). Catalysed by nucleoside-diphosphate kinase: FSW04_20325.
dITP => 2'-Deoxyinosine 5'-phosphate. dITP + H2O <=> 2'-Deoxyinosine 5'-phosphate + Diphosphate (R03531, EC 3.6.1.66). Catalysed by XTP/dITP diphosphohydrolase: FSW04_21820.
2',3'-Cyclic AMP => 3'-AMP. 2',3'-Cyclic AMP + H2O <=> 3'-AMP (R03537, EC 3.1.4.16). Catalysed by 2',3'-cyclic-nucleotide 2'-phosphodiesterase: FSW04_03730.
3'-AMP => Adenosine. 3'-AMP + H2O <=> Adenosine + Orthophosphate (R01562, EC 3.1.3.6). Catalysed by 5'/3'-nucleotidase: surE.
2',3'-Cyclic GMP => Guanosine 3'-phosphate. 2',3'-Cyclic GMP + H2O <=> Guanosine 3'-phosphate (R05135, EC 3.1.4.16). Catalysed by 2',3'-cyclic-nucleotide 2'-phosphodiesterase: FSW04_03730.
Guanosine 3'-phosphate => Guanosine. Guanosine 3'-phosphate + H2O <=> Guanosine + Orthophosphate (R02148, EC 3.1.3.6). Catalysed by 5'/3'-nucleotidase: surE.
Sulfate => Adenylyl sulfate. ATP + Sulfate <=> Diphosphate + Adenylyl sulfate (R00529, EC 2.7.7.4). Catalysed by sulfate adenylyltransferase subunit 1: FSW04_01055; sulfate adenylyltransferase subunit 2: cysD (FSW04_01050).

## Modules complete in this genome
Adenine ribonucleotide biosynthesis, IMP => ADP,ATP (M00049)
Guanine ribonucleotide biosynthesis, IMP => GDP,GTP (M00050)
Deoxyribonucleotide biosynthesis, ADP/GDP/CDP/UDP => dATP/dGTP/dCTP/dUTP (M00053)
PRPP biosynthesis, ribose-5P => PRPP (M00005)
Adenine ribonucleotide degradation, AMP => Urate (M00958)
